Arginine and proline metabolism - Thiothrix unzii
KEGG pathway tun00330
Organism: Thiothrix unzii (Prokaryotes > Bacteria > other Gammaproteobacteria > Thiothrix)
Projected from a reference pathway through KEGG orthologs, so not all of it need apply to this organism.
Only part of this genome's gene assignments is listed here.
Class: Metabolism > Amino acid metabolism

Proline biosynthesis, glutamate => proline (module M00015, complete in this genome):
1) L-Glutamate => L-Glutamyl 5-phosphate. ATP + L-Glutamate <=> ADP + L-Glutamyl 5-phosphate (R00239, EC 2.7.2.11). Catalysed by glutamate 5-kinase: J9260_01605.
2) L-Glutamyl 5-phosphate => L-Glutamate 5-semialdehyde. L-Glutamate 5-semialdehyde + Orthophosphate + NADP+ <=> L-Glutamyl 5-phosphate + NADPH + H+ (R03313, EC 1.2.1.41). Catalysed by glutamate-5-semialdehyde dehydrogenase: J9260_04710.
3) L-Glutamate 5-semialdehyde <=> (S)-1-Pyrroline-5-carboxylate. L-Glutamate 5-semialdehyde <=> (S)-1-Pyrroline-5-carboxylate + H2O (R03314). Non-enzymatic.
4) (S)-1-Pyrroline-5-carboxylate <=> L-Proline. L-Proline + NADP+ <=> (S)-1-Pyrroline-5-carboxylate + NADPH + H+ (R01251, EC 1.5.1.2). Catalysed by pyrroline-5-carboxylate reductase: J9260_01895.

Polyamine biosynthesis, arginine => agmatine => putrescine => spermidine (module M00133, partly present):
1) L-Arginine => Agmatine. L-Arginine <=> Agmatine + CO2 (R00566, EC 4.1.1.19). Catalysed by arginine decarboxylase: speA (J9260_16300).
2) Agmatine => Putrescine. Reaction R01157.
3) New starting compound: S-Adenosyl-L-methionine => S-Adenosylmethioninamine. S-Adenosyl-L-methionine + H+ <=> S-Adenosylmethioninamine + CO2 (R00178, EC 4.1.1.50). Catalysed by S-adenosylmethionine decarboxylase: speD (J9260_01545).
4) S-Adenosylmethioninamine + Putrescine => Spermidine. S-Adenosylmethioninamine + Putrescine <=> 5'-Methylthioadenosine + Spermidine (R01920, EC 2.5.1.16). Catalysed by spermidine synthase: speE (J9260_16595).

Further reactions:
  (S)-1-Pyrroline-5-carboxylate <=> L-Proline. L-Proline + NAD+ <=> (S)-1-Pyrroline-5-carboxylate + NADH + H+ (R01248, EC 1.5.1.2). Catalysed by pyrroline-5-carboxylate reductase: J9260_01895.
  Agmatine => N-Carbamoylputrescine. Agmatine + H2O <=> N-Carbamoylputrescine + Ammonia (R01416, EC 3.5.3.12). Catalysed by agmatine deiminase: J9260_09125.
  N-Carbamoylputrescine => Putrescine. N-Carbamoylputrescine + H2O <=> Putrescine + CO2 + Ammonia (R01152, EC 3.5.1.53). Catalysed by N-carbamoylputrescine amidase: J9260_10165.
  L-Proline => Hydroxyproline. L-Proline + 2-Oxoglutarate + Oxygen <=> Hydroxyproline + Succinate + CO2 (R01252, EC 1.14.11.2). Catalysed by prolyl 4-hydroxylase: J9260_02160, J9260_15310, J9260_15315.
  L-1-Pyrroline-3-hydroxy-5-carboxylate => Hydroxyproline. Hydroxyproline + NAD+ <=> L-1-Pyrroline-3-hydroxy-5-carboxylate + NADH + H+ (R03291, EC 1.5.1.2). Catalysed by pyrroline-5-carboxylate reductase: J9260_01895.
  L-1-Pyrroline-3-hydroxy-5-carboxylate => Hydroxyproline. Hydroxyproline + NADP+ <=> L-1-Pyrroline-3-hydroxy-5-carboxylate + NADPH + H+ (R03293, EC 1.5.1.2). Catalysed by pyrroline-5-carboxylate reductase: J9260_01895.
  L-erythro-4-Hydroxyglutamate => (4R)-4-Hydroxy-2-oxoglutarate. L-erythro-4-Hydroxyglutamate + 2-Oxoglutarate <=> (4R)-4-Hydroxy-2-oxoglutarate + L-Glutamate (R05052, EC 2.6.1.1). Catalysed by aspartate aminotransferase: J9260_11825.
  Peptide => L-Proline. Peptide + H2O <=> L-Proline + Peptide (R00135, EC 3.4.11.5). Catalysed by proline iminopeptidase: pip (J9260_15245).

Modules complete in this genome:
  Proline biosynthesis, glutamate => proline (M00015)
